# Solute transport > channels > VIC superfamily > voltage-gated potassium cation channel (AKT/SKOR/GORK)

Organism: Prasinoderma coloniale
Source: MapMan bin assignment (PLAZA 5.0)

Genes assigned to this bin (2):
- PRCOL_00002522
- PRCOL_00000353

Identifier: 24.3.2.2
Parent bin: Solute transport > channels > VIC superfamily
